Organism: Clostridium cavendishii DSM 21758. Proteins placed by automatic annotation (unreviewed entries).

Member: phosphatidylglycerol--prolipoprotein diacylglyceryl transferase (EC 2.5.1.145). Genes: lgt (SAMN02745163_02844, A0A1M6NAG1), lgt (SAMN02745163_03116, A0A1M6PDC7)
  L-cysteinyl-[prolipoprotein] + a 1,2-diacyl-sn-glycero-3-phospho-(1'-sn-glycerol) = an S-1,2-diacyl-sn-glyceryl-L-cysteinyl-[prolipoprotein] + sn-glycerol 1-phosphate + H(+) [RHEA:56712]

Pathway: lipoprotein biosynthesis (diacylglyceryl transfer) (protein modification) in Clostridium cavendishii DSM 21758.
